MapMan bin: Carbohydrate metabolism > nucleotide sugar biosynthesis > UDP-D-glucose 4-epimerase
Species: Trochodendron aralioides
Database: MapMan bin assignment (PLAZA 5.0)
Identifier: 3.13.8
Parent bin: Carbohydrate metabolism > nucleotide sugar biosynthesis

Genes assigned to this bin (5):
TAR374G0295, TAR374G1489, TAR375G0222, TAR375G0267, TAR636G1935
